Organism: Propionispora hippei DSM 15287. Proteins placed by automatic annotation (unreviewed entries).

Member: phosphate propanoyltransferase (EC 2.3.1.222). Genes: SAMN02745170_02590 (A0A1M6JFZ5)
  propanoyl-CoA + phosphate = propanoyl phosphate + CoA [RHEA:28046]

Pathway: 1,2-propanediol degradation (polyol metabolism) in Propionispora hippei DSM 15287.
